fatty acid beta-oxidation V (unsaturated, odd number, di-isomerase-dependent)

Organism: Marchantia polymorpha
Source: MpolymorphaCyc enzyme list, placed on PMN pathways by enzyme name (computationally predicted pathway/genome database)

Identifier: PWY-6837
Pathway class: Fatty Acid Degradation
Linked pathways: a (2E)-2-enoyl-CoA -> fatty acid β-oxidation (peroxisome); a (5Z)-alkan-5-enoyl-CoA -> fatty acid β-oxidation (peroxisome)
Evidence in the reference record: computational

Summary (from the reference record of this pathway):
This is an alternative degradation route of fatty acids with cis-double bonds on odd-number carbons, for example, oleate, that was proposed after the identification of a delta3,5-delta2,4-dienoyl-CoA isomerase from yeast [PMID 10455114]. The physiological role of the yeast DCI1 however remains unclear since yeast mutants with a deletion in DCI1 showed no deficiency in utilization of oleate [PMID 10455114]. Later, this pathway was thought to be present in Arabidopsis based on the identification of the Arabidopsis DCI1 [PMID 16040662, 17434787]. No genetics data are available for the Arabidopsis DCI1 thus its physiological role in fatty acid degradation is still unclear. In this pathway, unsaturated fatty acids with cis-double bonds on odd-number carbons (i.e. a double bond on the 9th position in the case of oleate) are converted to cis-5-enoyl-CoA after two rounds of core beta oxidation cycle. Instead of continuing for another round of core beta-oxidation cycle which would yield cis-3-enoyl-CoA to enter fatty acid β-oxidation III (unsaturated, odd number), cis-5-enoyl-CoA once being oxidized to trans-2,cis-5-dienoyl-CoA exits the core beta oxidation. It is converted to trans-3,cis-5-dienoyl-CoA by delta3,delta2-enoyl-CoA isomerase. Trans-3,cis-5-dienoyl-CoA is then converted by the di-isomerase delta3,5-delta2,4-dienoyl-CoA isomerase to trans-2,trans-4-dienoyl-CoA. The latter is further converted to trans-3-enoyl-CoA by 2,4-dienoyl-CoA reductase. Finally, trans-3-enoyl-CoA is converted to trans-2-enoyl-CoA to reenter core beta oxidation for complete degradation.

Reaction steps:
1. a (5Z)-alkan-5-enoyl-CoA + dioxygen => a (2E,5Z)-alka-2,5-dienoyl-CoA + hydrogen peroxide (EC 1.3.3.6; RXN-12518)
   enzyme: fatty-acyl coenzyme A oxidase, encoded by Mapoly0169s0009
2. a (2E,5Z)-alka-2,5-dienoyl-CoA <=> a (3E,5Z)-alka-3,5-dienoyl-CoA (EC 5.3.3.8; RXN-12519)
   no enzyme is linked to this step in the database
3. a (3E,5Z)-alka-3,5-dienoyl-CoA => a (2E,4E)-2,4-dienoyl-CoA (EC 5.3.3.21; RXN-12520)
   enzyme: Delta3,5-Delta2,4-dienoyl-CoA isomerase, encoded by Mapoly0065s0040
4. a (2E,4E)-2,4-dienoyl-CoA + NADPH => a (3E)-3-enoyl-CoA + NADP+ (EC 1.3.1.34; RXN-12521)
   no enzyme is linked to this step in the database
5. a (3E)-3-enoyl-CoA <=> a (2E)-2-enoyl-CoA (EC 5.3.3.8; RXN-7836)
   enzyme: enoyl-CoA isomerase, encoded by Mapoly0073s0018, Mapoly0027s0009, Mapoly0056s0143, Mapoly0048s0081

Genes (6): Mapoly0169s0009, Mapoly0065s0040, Mapoly0073s0018, Mapoly0027s0009, Mapoly0056s0143, Mapoly0048s0081
